Organism: Aquila chrysaetos chrysaetos. Proteins placed by automatic annotation (unreviewed entries).

Sub-pathway: 5-amino-1-(5-phospho-D-ribosyl)imidazole from N(2)-formyl-N(1)-(5-phospho-D-ribosyl)glycinamide
Step 2 of 2: phosphoribosylformylglycinamidine cyclo-ligase (EC 6.3.3.1); phosphoribosylamine--glycine ligase (EC 6.3.4.13); phosphoribosylglycinamide formyltransferase 1 (EC 2.1.2.2). Genes: LOC115343826 (A0A663E897), GART (A0A663E8A8)
  2-formamido-N(1)-(5-O-phospho-beta-D-ribosyl)acetamidine + ATP = 5-amino-1-(5-phospho-beta-D-ribosyl)imidazole + ADP + phosphate + H(+) [RHEA:23032]
  5-phospho-beta-D-ribosylamine + glycine + ATP = N(1)-(5-phospho-beta-D-ribosyl)glycinamide + ADP + phosphate + H(+) [RHEA:17453]
  N(1)-(5-phospho-beta-D-ribosyl)glycinamide + (6R)-10-formyltetrahydrofolate = N(2)-formyl-N(1)-(5-phospho-beta-D-ribosyl)glycinamide + (6S)-5,6,7,8-tetrahydrofolate + H(+) [RHEA:15053]

Sub-pathway: 5-amino-1-(5-phospho-D-ribosyl)imidazole-4-carboxamide from 5-amino-1-(5-phospho-D-ribosyl)imidazole-4-carboxylate
Step 2 of 2: adenylosuccinate lyase (EC 4.3.2.2). Genes: ADSL (A0A663EWB6)
  (2S)-2-[5-amino-1-(5-phospho-beta-D-ribosyl)imidazole-4-carboxamido]succinate = 5-amino-1-(5-phospho-beta-D-ribosyl)imidazole-4-carboxamide + fumarate [RHEA:23920]
  N(6)-(1,2-dicarboxyethyl)-AMP = fumarate + AMP [RHEA:16853]

Sub-pathway: IMP from 5-formamido-1-(5-phospho-D-ribosyl)imidazole-4-carboxamide
Step 1 of 1: IMP cyclohydrolase (EC 3.5.4.10); phosphoribosylaminoimidazolecarboxamide formyltransferase (EC 2.1.2.3). Genes: ATIC (A0A663FAY1)
  IMP + H2O = 5-formamido-1-(5-phospho-D-ribosyl)imidazole-4-carboxamide [RHEA:18445]
  (6R)-10-formyltetrahydrofolate + 5-amino-1-(5-phospho-beta-D-ribosyl)imidazole-4-carboxamide = 5-formamido-1-(5-phospho-D-ribosyl)imidazole-4-carboxamide + (6S)-5,6,7,8-tetrahydrofolate [RHEA:22192]
  10-formyldihydrofolate + 5-amino-1-(5-phospho-beta-D-ribosyl)imidazole-4-carboxamide = 5-formamido-1-(5-phospho-D-ribosyl)imidazole-4-carboxamide + 7,8-dihydrofolate [RHEA:59144]

Sub-pathway: N(1)-(5-phospho-D-ribosyl)glycinamide from 5-phospho-alpha-D-ribose 1-diphosphate
Step 1 of 2: amidophosphoribosyltransferase (EC 2.4.2.14). Genes: PPAT (A0A663EG08)
  5-phospho-beta-D-ribosylamine + L-glutamate + diphosphate = 5-phospho-alpha-D-ribose 1-diphosphate + L-glutamine + H2O [RHEA:14905]

Not placed at a step:
Other members. Genes: LOC115348362 (A0A663EG35)

Pathway: IMP biosynthesis via de novo pathway (purine metabolism) in Aquila chrysaetos chrysaetos.
